External stimuli response > light > UV-A/blue light > zeitlupe-mediated photoperception
Sequoiadendron giganteum, MapMan bin assignment (PLAZA 5.0)

Identifier: 26.1.2.3
Parent bin: External stimuli response > light > UV-A/blue light
Child terms with annotated genes: External stimuli response > light > UV-A/blue light > zeitlupe-mediated photoperception > substrate adaptor of SCF E3 ubiquitin ligase complex (ADO) (1)

External stimuli response > light > UV-A/blue light > zeitlupe-mediated photoperception > substrate adaptor of SCF E3 ubiquitin ligase complex (ADO) (1):
SEGI_07742
